Lipid metabolism > galactolipid and sulfolipid biosynthesis > phosphatidate phosphatase
Anthoceros agrestis, MapMan bin assignment (PLAZA 5.0)

Identifier: 5.3.1
Parent bin: Lipid metabolism > galactolipid and sulfolipid biosynthesis

Genes assigned to this bin (1):
- AagrBONN_evm.TU.Sc2ySwM_362.2783
